Vesicle trafficking > endocytic trafficking > ESCRT-mediated sorting > ESCRT-I complex > component VPS28
Setaria italica, MapMan bin assignment (PLAZA 5.0)

Identifier: 22.4.1.1.2
Parent bin: Vesicle trafficking > endocytic trafficking > ESCRT-mediated sorting > ESCRT-I complex

Genes assigned to this bin (1):
- Seita.5G340600
